Organism: Setaria italica
Source: MapMan bin assignment (PLAZA 5.0)

Transcription factor (2):
Seita.6G211500, Seita.7G188300

Regulatory factor (2):
Seita.5G084500, Seita.6G191900

Regulatory factor (1):
Seita.4G042900

E3 ubiquitin protein ligase (1):
Seita.3G174800

MapMan bin: Cell cycle organisation > germline development > male germ cell division
Identifier: 13.7.1
Parent bin: Cell cycle organisation > germline development
Child terms with annotated genes: Cell cycle organisation > germline development > male germ cell division > transcription factor (DUO1) (2); Cell cycle organisation > germline development > male germ cell division > regulatory factor (DAZ) (2); Cell cycle organisation > germline development > male germ cell division > regulatory factor (DUO3) (1); Cell cycle organisation > germline development > male germ cell division > E3 ubiquitin protein ligase (APD) (1)
